Riboflavin metabolism - Leucobacter tenebrionis
KEGG pathway ltn00740
Organism: Leucobacter tenebrionis (Prokaryotes > Bacteria > Actinomycetota > Leucobacter)
Genes are placed on KEGG's reference pathway by orthology. The organism may not use every step.
Class: Metabolism > Metabolism of cofactors and vitamins

Riboflavin biosynthesis, plants and bacteria, GTP => riboflavin/FMN/FAD (module M00125, partly present)
Step 1: GTP => 2,5-Diamino-6-(5-phospho-D-ribosylamino)pyrimidin-4(3H)-one. GTP + 4 H2O <=> Formate + 2,5-Diamino-6-(5-phospho-D-ribosylamino)pyrimidin-4(3H)-one + 2 Orthophosphate (R00425, EC 3.5.4.25). Catalysed by 3,4-dihydroxy 2-butanone 4-phosphate synthase / GTP cyclohydrolase II: ribB (KVY00_10330).
Step 2: 2,5-Diamino-6-(5-phospho-D-ribosylamino)pyrimidin-4(3H)-one => 5-Amino-6-(5'-phosphoribosylamino)uracil. 2,5-Diamino-6-(5-phospho-D-ribosylamino)pyrimidin-4(3H)-one + H2O <=> 5-Amino-6-(5'-phosphoribosylamino)uracil + Ammonia (R03459, EC 3.5.4.26). Catalysed by diaminohydroxyphosphoribosylaminopyrimidine deaminase / 5-amino-6-(5-phosphoribosylamino)uracil reductase: KVY00_10340.
Step 3: 5-Amino-6-(5'-phosphoribosylamino)uracil => 5-Amino-6-(5'-phospho-D-ribitylamino)uracil. 5-Amino-6-(5'-phospho-D-ribitylamino)uracil + NADP+ <=> 5-Amino-6-(5'-phosphoribosylamino)uracil + NADPH + H+ (R03458, EC 1.1.1.193). Catalysed by diaminohydroxyphosphoribosylaminopyrimidine deaminase / 5-amino-6-(5-phosphoribosylamino)uracil reductase: KVY00_10340.
Step 4: 5-Amino-6-(5'-phospho-D-ribitylamino)uracil => 5-Amino-6-(1-D-ribitylamino)uracil. Reaction R07280. No gene is listed for this step.
Step 5: New starting compound: D-Ribulose 5-phosphate => L-3,4-Dihydroxybutan-2-one 4-phosphate. D-Ribulose 5-phosphate <=> L-3,4-Dihydroxybutan-2-one 4-phosphate + Formate (R07281, EC 4.1.99.12). Catalysed by 3,4-dihydroxy 2-butanone 4-phosphate synthase / GTP cyclohydrolase II: ribB.
Step 6: 5-Amino-6-(1-D-ribitylamino)uracil + L-3,4-Dihydroxybutan-2-one 4-phosphate => 6,7-Dimethyl-8-(D-ribityl)lumazine. 5-Amino-6-(1-D-ribitylamino)uracil + L-3,4-Dihydroxybutan-2-one 4-phosphate <=> 6,7-Dimethyl-8-(D-ribityl)lumazine + 2 H2O + Orthophosphate (R04457, EC 2.5.1.78). Catalysed by 6,7-dimethyl-8-ribityllumazine synthase: ribH (KVY00_10325).
Step 7: 6,7-Dimethyl-8-(D-ribityl)lumazine => Riboflavin. 2 6,7-Dimethyl-8-(D-ribityl)lumazine <=> Riboflavin + 5-Amino-6-(1-D-ribitylamino)uracil (R00066, EC 2.5.1.9). Catalysed by riboflavin synthase: KVY00_10335.
Step 8: Riboflavin => FMN. ATP + Riboflavin <=> ADP + FMN (R00549, EC 2.7.1.26). Catalysed by riboflavin kinase / FMN adenylyltransferase: KVY00_11285.
Step 9: FMN => FAD. ATP + FMN <=> Diphosphate + FAD (R00161, EC 2.7.7.2). Catalysed by riboflavin kinase / FMN adenylyltransferase: KVY00_11285.

Further reactions
  FMN => Reduced FMN. Reduced FMN + NAD+ <=> FMN + NADH + H+ (R05705, EC 1.5.1.36). Catalysed by flavin reductase (NADH): KVY00_14100.
  FMN => Reduced FMN. Reduced FMN + NADP+ <=> FMN + NADPH + H+ (R05706, EC 1.5.1.38). Catalysed by FMN reductase: KVY00_10890.
  Riboflavin => Reduced riboflavin. Reduced riboflavin + NAD+ <=> Riboflavin + NADH + H+ (R09750, EC 1.5.1.36). Catalysed by flavin reductase (NADH): KVY00_14100.
  FAD => FADH2. FADH2 + NAD+ <=> FAD + NADH + H+ (R09748, EC 1.5.1.36). Catalysed by flavin reductase (NADH): KVY00_14100.
  Prenol => Dimethylallyl phosphate. Prenol + ATP <=> Dimethylallyl phosphate + ADP (R12897, EC 2.7.1.-). Catalysed by hydroxyethylthiazole kinase: thiM (KVY00_02985).
